RNA processing > RNA 3'-end processing
Zostera marina, MapMan bin assignment (PLAZA 5.0)

Identifier: 16.3
Parent bin: RNA processing
Child terms with annotated genes: RNA processing > RNA 3'-end processing > mRNA polyadenylation (27); RNA processing > RNA 3'-end processing > snRNA maturation (6)

RNA processing > RNA 3'-end processing > mRNA polyadenylation (27):
- Zosma05g18720
- Zosma04g23130
- Zosma02g16740
- Zosma04g00100
- Zosma03g03770
- Zosma03g31830
- Zosma04g23920
- Zosma03g01060
- Zosma05g04920
- Zosma01g23270
- Zosma03g18870
- Zosma01g07980
- Zosma05g00580
- Zosma05g22050
- Zosma02g24070
- Zosma05g14210
- Zosma06g03360
- Zosma03g24430
- Zosma04g08180
- Zosma06g30160
- Zosma06g02720
- Zosma04g23390
- Zosma03g05190
- Zosma02g18840
- Zosma02g21560
- Zosma02g16730
- Zosma06g29860

RNA processing > RNA 3'-end processing > snRNA maturation (6):
- Zosma02g16730
- Zosma02g16740
- Zosma05g01950
- Zosma05g11590
- Zosma01g18870
- Zosma01g32010
